One subsystem of EMBL GEMs Geodermatophilus amargosae DSM 46136, a genome-scale metabolic model of Geodermatophilus amargosae DSM 46136: 6 reactions and 4 genes.
The model file names no subsystems; reactions are grouped by the subsystem or pathway that their identifiers have in BiGG, VMH, KEGG or MetaCyc, so a group may be only a fragment of its pathway.

1. D alanyl aminopeptidase, EC 3.4.13.22
   D-Alanyl-D-alanine + H2O => 2 D-Alanine  (extracellular space)
   Genes: WP_093582507.1

2. Dihydroxy acid dehydratase  2 3 dihydroxy 3 methylpentanoate
   (R)-2,3-Dihydroxy-3-methylpentanoate => H2O + R 2 Oxo 3 methylpentanoate  (cytosol)
   Genes: WP_093581149.1

3. Isoleucine dehydrogenase, EC 1.4.1.20, 1.4.1.9
   H2O + L-Isoleucine + NAD+ <=> H+ + NADH + Ammonium + R 2 Oxo 3 methylpentanoate  (cytosol)
   Genes: WP_093579347.1

4. Imidazolonepropionase, EC 3.5.2, 3.5.2.7
   H2O + 4-Imidazolone-5-propanoate => N-Formimidoyl-L-glutamate  (cytosol)

5. Sulfinoalanine decarboxylase, EC 4.1.1.15, 4.1.1.29
   L-Cysteate => CO2 + Taurine  (cytosol)

6. Tryptophanase  L cysteine, EC 4.4.1.1, 4.4.1.28, 4.4.1.8
   L-Cysteine + H2O => H+ + Hydrogen sulfide + Ammonium + Pyruvate  (cytosol)
   Genes: WP_093580018.1

Genes: WP_093582507.1, WP_093581149.1, WP_093579347.1, WP_093580018.1

Subsystem: Amino acids and related molecules